Pathway: Methane metabolism - Granulicella mallensis
KEGG pathway gma00680
Organism: Granulicella mallensis (Prokaryotes > Bacteria > Acidobacteriota > Granulicella)
Projected from a reference pathway through KEGG orthologs, so not all of it need apply to this organism.
Class: Metabolism > Energy metabolism

Methane is metabolized principally by methanotrophs and methanogens in the global carbon cycle. Methanotrophs consume methane as the only source of carbon, while methanogens produce methane as a metabolic byproduct. Methylotrophs, which are microorganisms that can obtain energy for growth by oxidizing one-carbon compounds, such as methanol and methane, are situated between methanotrophs and methanogens. Methanogens can obtain energy for growth by converting a limited number of substrates to methane under anaerobic conditions. Three types of methanogenic pathways are known: CO2 to methane, methanol to methane, and acetate to methane. Methanogens use 2-mercaptoethanesulfonate (CoM; coenzyme M) as the terminal methyl carrier in methanogenesis and have four enzymes for CoM biosynthesis. Coenzyme B-Coenzyme M heterodisulfide reductase (Hdr), requiring for the final reaction steps of methanogenic pathway, is divided into two types: cytoplasmic HdrABC in most methanogens and membrane-bound HdrED in Methanosarcina species. In methanotrophs and methyltrophs methane is oxidized to form formaldehyde, which is at the diverging point for further oxidation to CO2 for energy source and assimilation for biosynthesis. There are three pathways that convert formaldehyde to C2 or C3 compounds: serine pathway, ribulose monophosphate pathway, and xylulose monophosphate pathway. The first two pathways are found in prokaryotes and the third is found in yeast. As a special case of methylotrophs, various amines can be used as carbon sources in trimethylamine metabolism.

## Formaldehyde assimilation, serine pathway (module M00346, partly present)
Step 1: Glycine => L-Serine. 5,10-Methylenetetrahydrofolate + Glycine + H2O <=> Tetrahydrofolate + L-Serine (R00945, EC 2.1.2.1). Catalysed by glycine hydroxymethyltransferase: AciX8_4431.
Step 2: L-Serine => Hydroxypyruvate. Reaction R00588. No gene is listed for this step.
Step 3: Hydroxypyruvate => D-Glycerate. Reaction R01388. No gene is listed for this step.
Step 4: D-Glycerate => 2-Phospho-D-glycerate. D-Glycerate + ATP <=> 2-Phospho-D-glycerate + ADP (R08572, EC 2.7.1.165). Catalysed by glycerate 2-kinase: AciX8_2164.
Step 5: 2-Phospho-D-glycerate <=> Phosphoenolpyruvate. 2-Phospho-D-glycerate <=> Phosphoenolpyruvate + H2O (R00658, EC 4.2.1.11). Catalysed by enolase 1/2/3: AciX8_1413.
Step 6: Phosphoenolpyruvate => Oxaloacetate. Orthophosphate + Oxaloacetate <=> H2O + Phosphoenolpyruvate + CO2 (R00345, EC 4.1.1.31). Catalysed by phosphoenolpyruvate carboxylase: AciX8_0464.
Step 7: Oxaloacetate => (S)-Malate. (S)-Malate + NAD+ <=> Oxaloacetate + NADH + H+ (R00342, EC 1.1.1.37). Catalysed by malate dehydrogenase: AciX8_1289.
Step 8: (S)-Malate => L-Malyl-CoA. Reaction R01256. No gene is listed for this step.
Step 9: L-Malyl-CoA => Glyoxylate. Reaction R00473. No gene is listed for this step.
Step 10: Glyoxylate => Glycine. Reaction R00588. No gene is listed for this step.

## Formaldehyde assimilation, xylulose monophosphate pathway (module M00344, partly present)
Step 1: Formaldehyde => Glycerone. Reaction R01440. No gene is listed for this step.
Step 2: Glycerone => Glycerone phosphate. Reaction R01011. No gene is listed for this step.
Step 3: Glycerone phosphate <=> D-Fructose 1,6-bisphosphate. D-Fructose 1,6-bisphosphate <=> Glycerone phosphate + D-Glyceraldehyde 3-phosphate (R01068, EC 4.1.2.13). Catalysed by fructose-bisphosphate aldolase, class II: AciX8_1140.
Step 4: D-Fructose 1,6-bisphosphate => D-Fructose 6-phosphate. D-Fructose 1,6-bisphosphate + H2O <=> D-Fructose 6-phosphate + Orthophosphate (R00762, EC 3.1.3.11). Catalysed by fructose-1,6-bisphosphatase I: AciX8_3897.

## Further reactions
- Acetate <=> Acetyl phosphate. ATP + Acetate <=> ADP + Acetyl phosphate (R00315, EC 2.7.2.1). Catalysed by acetate kinase: AciX8_1456.
- Acetate <=> Acetyl-CoA. ATP + Acetate + CoA <=> AMP + Diphosphate + Acetyl-CoA (R00235, EC 6.2.1.1). Catalysed by acetyl-CoA synthetase: AciX8_1246.
- (2R)-3-Sulfolactate => 3-Sulfopyruvate. (2R)-3-Sulfolactate + NAD+ <=> 3-Sulfopyruvate + NADH + H+ (R07136, EC 1.1.1.37). Catalysed by malate dehydrogenase: AciX8_1289.
- D-Fructose 6-phosphate => D-Fructose 1,6-bisphosphate. ATP + D-Fructose 6-phosphate <=> ADP + D-Fructose 1,6-bisphosphate (R00756, EC 2.7.1.11). Catalysed by ATP-dependent phosphofructokinase / diphosphate-dependent phosphofructokinase: AciX8_0936.
- 3-Phospho-D-glycerate => 3-Phosphonooxypyruvate. 3-Phospho-D-glycerate + NAD+ <=> 3-Phosphonooxypyruvate + NADH + H+ (R01513, EC 1.1.1.95). Catalysed by D-3-phosphoglycerate dehydrogenase / 2-oxoglutarate reductase: AciX8_0432.
- L-Serine => 5,10-Methylenetetrahydromethanopterin. L-Serine + 5,6,7,8-Tetrahydromethanopterin <=> 5,10-Methylenetetrahydromethanopterin + Glycine + H2O (R09099, EC 2.1.2.1). Catalysed by glycine hydroxymethyltransferase: AciX8_4431.
- 2-Phospho-D-glycerate <=> 3-Phospho-D-glycerate (R01518, EC 5.4.2.12). Catalysed by 2,3-bisphosphoglycerate-independent phosphoglycerate mutase: AciX8_1415.
- Formate => CO2. Formate + NAD+ <=> H+ + CO2 + NADH (R00519, EC 1.17.1.9). Catalysed by formate dehydrogenase: AciX8_0868, AciX8_2172; formate dehydrogenase major subunit: AciX8_2540.
- Formaldehyde => Formate. Formaldehyde + NAD+ + H2O <=> Formate + NADH + H+ (R00604, EC 1.2.1.46). Catalysed by glutathione-independent formaldehyde dehydrogenase: AciX8_4762.

## Compounds on the reference map, across all species
CO2; Pyruvate; Acetyl-CoA; Acetate; Oxaloacetate; Glycine; Glyoxylate; Formate; L-Serine; Formaldehyde; Phosphoenolpyruvate; L-Tyrosine; D-Fructose 6-phosphate; Tetrahydrofolate; Glycerone phosphate; D-Glyceraldehyde 3-phosphate; Methanol; 5,10-Methylenetetrahydrofolate; (S)-Malate; Hydroxypyruvate; Glycerone; 3-Phospho-D-glycerate; D-Ribulose 5-phosphate; Methylamine; Acetyl phosphate; D-Xylulose 5-phosphate; CO; D-Glycerate; 2-Oxoadipate; D-Fructose 1,6-bisphosphate; Tyramine; Dimethylamine; Trimethylamine; Sulfoacetaldehyde; 2-Phospho-D-glycerate; Methanofuran; Coenzyme F420; Formylmethanofuran; O-Phospho-L-serine; S-Formylglutathione; N-Methyl-L-glutamate; Reduced coenzyme F420; Trimethylamine N-oxide; 5,6,7,8-Tetrahydromethanopterin; 5-Formyl-5,6,7,8-tetrahydromethanopterin; Methane; 3-Phosphonooxypyruvate; Coenzyme M; 2-(Methylthio)ethanesulfonate; 5,10-Methenyltetrahydromethanopterin; L-Malyl-CoA; 5,10-Methylenetetrahydromethanopterin; 5-Methyl-5,6,7,8-tetrahydromethanopterin; Coenzyme B; 5-Amino-6-(1-D-ribitylamino)uracil; Coenzyme M 7-mercaptoheptanoylthreonine-phosphate heterodisulfide; 3-Sulfopyruvate; D-arabino-Hex-3-ulose 6-phosphate; (2R)-O-Phospho-3-sulfolactate; (2R)-3-Sulfolactate; S-(Hydroxymethyl)glutathione; (R)-(Homo)2-citrate; 2-Oxopimelate; 2-Oxosuberate; 7-Oxoheptanoic acid; 7-Mercaptoheptanoic acid; 7-Mercaptoheptanoylthreonine; (-)-threo-Iso(homo)2-citrate; (R)-(Homo)3-citrate; (-)-threo-Iso(homo)3-citrate; 5-Methyl-H4SPT; Tetrahydrosarcinapterin; Coenzyme F420-3; Coenzyme F420-1; Coenzyme F420-0; 7,8-Didemethyl-8-hydroxy-5-deazariboflavin; (2S)-Lactyl-2-diphospho-5'-guanosine; (2S)-2-Phospholactate; cis-(Homo)2-aconitate; cis-(Homo)3-aconitate; gamma-Glutamyltyramine; (5-Formylfuran-3-yl)methyl phosphate; [5-(Aminomethyl)furan-3-yl]methyl phosphate; [5-(Aminomethyl)furan-3-yl]methyl diphosphate; (4-{4-[2-(gamma-L-Glutamylamino)ethyl]phenoxymethyl}furan-2-yl)methanamine; 5-Amino-5-(4-hydroxybenzyl)-6-(D-ribitylimino)-5,6-dihydrouracil; Dehydro coenzyme F420-0; Enolpyruvoyl-2-diphospho-5'-guanosine

## Related pathways
- Glycolysis / Gluconeogenesis; Pentose phosphate pathway; Glycine, serine and threonine metabolism; Lysine biosynthesis; Glyoxylate and dicarboxylate metabolism; Other carbon fixation pathways; Riboflavin metabolism; Folate biosynthesis; Nitrogen metabolism; Sulfur metabolism
